Pathway: Nicotinate and nicotinamide metabolism - Nitratiruptor sp. SB155-2
KEGG pathway nis00760
Organism: Nitratiruptor sp. SB155-2 (Prokaryotes > Bacteria > Campylobacterota > Nitratiruptor)
Genes are placed on KEGG's reference pathway by orthology. The organism may not use every step.
Class: Metabolism > Metabolism of cofactors and vitamins

NAD biosynthesis, aspartate => quinolinate => NAD (module M00115, complete in this genome)
(1) L-Aspartate => Iminoaspartate. L-Aspartate + Oxygen <=> Iminoaspartate + Hydrogen peroxide (R00481, EC 1.4.3.16). Catalysed by L-aspartate oxidase: NIS_1341.
(2) Iminoaspartate => Quinolinate. Quinolinate + 2 H2O + Orthophosphate <=> Iminoaspartate + Glycerone phosphate (R04292, EC 2.5.1.72). Catalysed by quinolinate synthase: nadA (NIS_0414).
(3) Quinolinate => Nicotinate D-ribonucleotide. Nicotinate D-ribonucleotide + Diphosphate + CO2 <=> Quinolinate + 5-Phospho-alpha-D-ribose 1-diphosphate (R03348, EC 2.4.2.19). Catalysed by nicotinate-nucleotide pyrophosphorylase (carboxylating): nadC (NIS_0415).
(4) Nicotinate D-ribonucleotide <=> Deamino-NAD+. ATP + Nicotinate D-ribonucleotide <=> Diphosphate + Deamino-NAD+ (R03005, EC 2.7.7.18). Catalysed by nicotinate-nucleotide adenylyltransferase: nadD (NIS_1493).
(5) Deamino-NAD+ => NAD+. ATP + Deamino-NAD+ + L-Glutamine + H2O <=> AMP + Diphosphate + NAD+ + L-Glutamate (R00257, EC 6.3.5.1). Catalysed by NAD+ synthase (glutamine-hydrolysing): NIS_0538.

Further reactions
- Nicotinate D-ribonucleotide <=> Nicotinate. Nicotinate D-ribonucleotide + Diphosphate + ADP + Orthophosphate <=> Nicotinate + 5-Phospho-alpha-D-ribose 1-diphosphate + ATP + H2O + H+ (R01724, EC 6.3.4.21). Catalysed by nicotinate phosphoribosyltransferase: pncB (NIS_1072).
- Nicotinate D-ribonucleotide => Nicotinate D-ribonucleoside. Nicotinate D-ribonucleotide + H2O <=> Nicotinate D-ribonucleoside + Orthophosphate (R03346, EC 3.1.3.5). Catalysed by 5'/3'-nucleotidase: surE (NIS_1318).
- Nicotinamide D-ribonucleotide <=> NAD+. ATP + Nicotinamide D-ribonucleotide <=> Diphosphate + NAD+ (R00137, EC 2.7.7.18). Catalysed by nicotinate-nucleotide adenylyltransferase: nadD.
- NAD+ => NADP+. ATP + NAD+ <=> ADP + NADP+ (R00104, EC 2.7.1.23). Catalysed by NAD+ kinase: NIS_0772.
- NAD+ => Nicotinamide. NAD+ + Histone N6-acetyl-L-lysine + H2O <=> Nicotinamide + Histone-L-lysine + O-Acetyl-ADP-ribose + H+ (R10633, EC 2.3.1.286). Catalysed by NAD-dependent protein deacetylase/lipoamidase: NIS_0122.
- NAD+ => Nicotinamide. NAD+ + Protein N6-acetyl-L-lysine + H2O <=> Nicotinamide + Protein lysine + O-Acetyl-ADP-ribose + H+ (R10634, EC 2.3.1.286). Catalysed by NAD-dependent protein deacetylase/lipoamidase: NIS_0122.
- Nicotinamide D-ribonucleotide => Nicotinate D-ribonucleotide. Nicotinamide D-ribonucleotide + H2O <=> Nicotinate D-ribonucleotide + Ammonia (R02322, EC 3.5.1.42). Catalysed by nicotinamide-nucleotide amidase: NIS_1283.
- Nicotinamide D-ribonucleotide => Nicotinamide-beta-riboside. Nicotinamide D-ribonucleotide + H2O <=> Nicotinamide-beta-riboside + Orthophosphate (R02323, EC 3.1.3.5). Catalysed by 5'/3'-nucleotidase: surE.

Compounds on the reference map, across all species
NAD+; NADP+; Pyruvate; Succinate; L-Aspartate; Glycerone phosphate; Fumarate; Nicotinamide; Propanoate; Succinate semialdehyde; Nicotinate; 4-Aminobutanoate; Nicotinamide D-ribonucleotide; Nicotine; Deamino-NAD+; 2,3-Dimethylmaleate; 6-Hydroxynicotinate; (S)-6-Hydroxynicotine; 2,5-Dihydroxypyridine; Nicotinate D-ribonucleotide; 6-Hydroxypseudooxynicotine; Maleic acid; Maleamate; Methylitaconate; 1-Methylnicotinamide; 2-Methyleneglutarate; (R)-6-Hydroxynicotine; 2,6-Dihydroxypyridine; Nicotinamide-beta-riboside; 2,3,6-Trihydroxypyridine; (2R,3S)-2,3-Dimethylmalate; Quinolinate; 6-Oxo-1,4,5,6-tetrahydronicotinate; Nicotinurate; Iminoaspartate; Nicotinate D-ribonucleoside; N1-Methyl-2-pyridone-5-carboxamide; N1-Methyl-4-pyridone-5-carboxamide; 1-Methylpyrrolinium; 2,6-Dihydroxynicotinate; 2,6-Dihydroxypseudooxynicotine; 4-Methylaminobutyrate; 2,6-Dihydroxy-N-methylmyosmine; Blue pigment; 2-Formylglutarate; (R)-Nicotine; (S)-2-(Hydroxymethyl)glutarate; N-Formylmaleamic acid; 4-Oxo-1-(3-pyridyl)-1-butanone; 3-Succinoylpyridine; 6-Hydroxy-3-succinoylpyridine; Pseudooxynicotine; 3,3'-Bipyridine-2,2',5,5',6,6'-hexol; 5-(N-Methyl-4,5-dihydro-1H-pyrrol-2-yl)pyridin-2-ol; N-Methylmyosmine

Modules complete in this genome
- NAD biosynthesis, aspartate => quinolinate => NAD (M00115)

Related pathways
- Citrate cycle (TCA cycle); Alanine, aspartate and glutamate metabolism; Pyruvate metabolism; C5-Branched dibasic acid metabolism
